L-proline biosynthesis in Pandoraea aquatica

Class: Amino-acid biosynthesis. Proteins placed by automatic annotation (unreviewed entries).

Sub-pathway: L-glutamate 5-semialdehyde from L-glutamate
Step 1 of 2: glutamate 5-kinase (EC 2.7.2.11). Genes: proB (PAQ31011_02231, A0A5E4USK3)
  L-glutamate + ATP = L-glutamyl 5-phosphate + ADP [RHEA:14877]
Step 2 of 2: glutamate-5-semialdehyde dehydrogenase (EC 1.2.1.41). Genes: proA (PAQ31011_02287, A0A5E4UVY8)
  L-glutamate 5-semialdehyde + phosphate + NADP(+) = L-glutamyl 5-phosphate + NADPH + H(+) [RHEA:19541]

Sub-pathway: L-proline from L-glutamate 5-semialdehyde
Step 1 of 1: pyrroline-5-carboxylate reductase (EC 1.5.1.2). Genes: proC (PAQ31011_02614, A0A5E4VG03)
  L-proline + NADP(+) = (S)-1-pyrroline-5-carboxylate + NADPH + 2 H(+) [RHEA:14109]
  L-proline + NAD(+) = (S)-1-pyrroline-5-carboxylate + NADH + 2 H(+) [RHEA:14105]

Not placed at a step:
Other members. Genes: rocD2 (PAQ31011_02850, A0A5E4VRN8)
